Organism: Pseudoalteromonas byunsanensis. Proteins placed by automatic annotation (unreviewed entries).

Member: UDP-glucose 4-epimerase (EC 5.1.3.2). Genes: BIW53_06650 (A0A1S1N9M7)
  UDP-alpha-D-glucose = UDP-alpha-D-galactose [RHEA:22168]

Pathway: galactose metabolism (carbohydrate metabolism) in Pseudoalteromonas byunsanensis.
